# RNA processing > RNA modification > pseudouridylation > tRNA pseudouridine synthase (TruA)

Organism: Zoysia japonica ssp. nagirizaki
Source: MapMan bin assignment (PLAZA 5.0)

Genes assigned to this bin (4):
- Zjn_sc00002.1.g01960.1.sm.mkhc
- Zjn_sc00007.1.g09730.1.am.mkhc
- Zjn_sc00008.1.g03270.1.sm.mkhc
- Zjn_sc00017.1.g06180.1.am.mkhc

Identifier: 16.5.3.1
Parent bin: RNA processing > RNA modification > pseudouridylation
